Hexose metabolism in Chryseobacterium angstadtii

Class: Carbohydrate metabolism. Proteins placed by automatic annotation (unreviewed entries).

Member: aldose 1-epimerase (EC 5.1.3.3). Genes: ACM46_05585 (A0A0J7IHA5)
  alpha-D-glucose = beta-D-glucose [RHEA:10264]
